Putrescine biosynthesis via agmatine pathway in Buttiauxella izardii

Class: Amine and polyamine biosynthesis. Proteins placed by automatic annotation (unreviewed entries).

Sub-pathway: putrescine from agmatine
Step 1 of 1: agmatinase (EC 3.5.3.11). Genes: speB (D6029_11440, A0A3A5JT30)
  agmatine + H2O = urea + putrescine [RHEA:13929]
